A KEGG organism pathway
Organism: Anopheles marshallii (Eukaryotes > Animals > Insects > Diptera)
Projected from a reference pathway through KEGG orthologs, so not all of it need apply to this organism.
Only part of this genome's gene assignments is listed here.

## Genes
* Dhfr (128712017): dihydrofolate reductase [K00287; EC 1.5.1.3]
* pug (128710440): methylenetetrahydrofolate dehydrogenase (NADP+) / methenyltetrahydrofolate cyclohydrolase / formyltetrahydrofolate synthetase [K00288; EC 1.5.1.5, 3.5.4.9, 6.3.4.3]
* 128712082: homocysteine S-methyltransferase [K00547; EC 2.1.1.10]
* 128710428: thymidylate synthase [K00560; EC 2.1.1.45]
* Shmt (128714751): glycine hydroxymethyltransferase [K00600; EC 2.1.2.1]
* 128712630: folylpolyglutamate synthase [K01930; EC 6.3.2.17]
* Mthfs (128712196): 5-formyltetrahydrofolate cyclo-ligase [K01934; EC 6.3.3.2]
* 128711457: multidrug resistance-associated protein 1-like [K05665; EC 7.6.2.3]
* rdog (128710364): ATP-binding cassette sub-family C member 4 [K05673]
* 128718008: ATP-binding cassette sub-family C member 4-like [K05673]
* 128712700: proton-coupled folate transporter-like [K14613]
* 128714213: proton-coupled folate transporter-like [K14613]

Name of this pathway: Folate transport and metabolism - Anopheles marshallii
KEGG pathway amrs04981
Class: Organismal Systems > Digestive system
